Organism: Microbacter sp. GSS18, genome GCA_029319145.1 (Bacteroidota); 3 of 24 orthologous groups of one pathway present.

- CysG, Uroporphyrinogen-III C-methyltransferase (COG0007; EC 2.1.1.107): P0L94_06705 (WES65757.1, 346 aa), P0L94_13560 (WES63485.1, 263 aa)
- CobT2, Cobalamin biosynthesis cobaltochelatase CobT subunit (COG4547; EC 6.6.1.2): P0L94_14995 (WES63764.1, 1332 aa)
- SirB, Sirohydrochlorin ferrochelatase (COG2138; EC 4.99.1.3): P0L94_13545 (WES63482.1, 229 aa)
Not found in this genome: CobF (COG2243), CobJ (COG1010), CobM (COG2875), CobK (COG2099), CobL (COG2241), CobL (COG2242), CobH (COG2082), CobB (COG1797), CobN (COG1429), BtuR (COG2109), PduO (COG2096), CobQ (COG1492), CbiB (COG1270), CobY (COG2266), CobU (COG2087), CobS (COG0368), CbiK (COG4822), CbiG (COG2073), CbiD (COG1903), CobT (COG2038), CbiZ (COG1865)

Pathway or system: Cobalamine/B12 biosynthesis.
